EMBL GEMs Ruegeria mobilis F1926: Exchange and demand reactions
Organism: Ruegeria mobilis F1926
156 reactions.

Boundary reactions, extracellular space, both ways: D-Glucose; H2O; 2',3'-Cyclic AMP; 2',3'-Cyclic CMP; 2',3'-Cyclic GMP; 2',3'-Cyclic UMP; H+; 2-Phosphoglycolate; L-Leucine; 3'-AMP; 3'-cmp; 3'-GMP; 3-Methylbutanoic acid; 3-Oxoadipate; 3'-UMP; 4-Hydroxybenzaldehyde; 4-Hydroxybenzoate; L-Alanine; Chloride; Dextrin; Acetoacetate; Acetaldehyde; Acetate; Choline; Phosphate; Ammonium; Agmatine; L-Malate; D-Alanyl-D-alanine; L-Asparagine; D-Alanine; L-Glutamine; Glycine; L-Serine; Allantoin; Cys-Gly; Maltose; N-Acetyl-D-glucosamine(anhydrous)N-Acetylmuramic acid; D Arabinose; Fe3+; L-Lysine; Arsenite; Arsenate; Potassium; L-Proline; Methanol; Butanol; Butyrate (n-C4:0); Benzoate; Calcium; Catechol; Choline sulfate; Citrate; Magnesium; Mn2+; Co2+; Zinc; Succinate; Formate; Oxalate; CO2; Cu2+; Cu+; O2; L-Glutamate; Diacetyl; Decanoate (n-C10:0); D-Lactate; Deoxyribose; Phosphoethanolamine KDO(2)-lipid (A); Ethanolamine; Ethanol; H2; Fe2+; Enterochelin; Fe-enterobactin; Folate; D-Fructose; Fumarate; Sn-Glycero-3-phosphocholine; D-Galactose; D-Galactonate; Reduced glutathione; D-Glucarate; D-Glucuronate 1-phosphate; D-Glucuronate; Glycerol 3-phosphate; Glycine betaine; Glycerol 2-phosphate; Glycolate; Glycerol; Guanosine; Guanine; Carbonic acid; Hydrogen sulfide; Hexanesulfonate; 4-Hydroxyphenylacetate; Hypoxanthine; Taurine; Isobutyrate; Indole 3 acetaldehyde; L-Isoleucine; KDO(2)-lipid IV(A); L-Lactate; Maltoheptaose; D-Mannose 1-phosphate; Two linked disacharide pentapeptide murein units (uncrosslinked, middle of chain); Two disacharide linked murein units, pentapeptide crosslinked tetrapeptide (A2pm->D-ala) (middle of chain); Two disacharide linked murein units, pentapeptide corsslinked tripeptide (A2pm->A2pm) (middle of chain); Three linked disacharide pentapeptide murein units (uncrosslinked, middle of chain); Three disacharide linked murein units (pentapeptide crosslinked tetrapeptide (A2pm->D-ala) tetrapeptide corsslinked tetrapeptide (A2pm->D-ala)) (middle of chain); L-Methionine; Molybdate; Undecaprenyl-diphospho-N-acetylmuramoyl-(N-acetylglucosamine)-L-ala-D-glu-meso-2,6-diaminopimeloyl-D-ala-D-ala; Undecaprenyl diphosphate; Methanesulfonate; NMN; Nitrite; N Ribosylnicotinamide C11H15N2O5; Nitrate; Undecaprenyl diphosphate galactose-rhamnose-mannose-abequose-acetyl; Octanoate (n-C8:0); Phenylacetaldehyde; Phenylacetic acid; Phthiocerol dimycocerosate A (Mtb); Propionate (n-C3:0); L-Prolinylglycine; Putrescine; Pyridoxine; Pyruvate; Sulfate; L-Tyrosine; L-Valine; Ribitol; Spermidine; D-Ribose; Salmochelin-S4-Fe-III; Salmochelin-S4; D-Sorbitol; Sulfur; Sucrose; D-tartrate; Thiamin; Toluene; Trehalose; Thiosulfate; Undecaprenyl phosphate; Uracil; Xanthine; D-Xylose.
Boundary reactions, cytosol, leaves the system: 4-Hydroxy-benzyl alcohol; 5'-deoxyribose; Bis-molybdopterin guanine dinucleotide; Heme O; Lipoate (protein bound); Siroheme.